L-valine degradation in Folsomia candida

Class: Amino-acid degradation. Proteins placed by automatic annotation (unreviewed entries).

Member: 3-hydroxyisobutyrate dehydrogenase (EC 1.1.1.31). Genes: Fcan01_09007 (A0A226EDD1)
  3-hydroxy-2-methylpropanoate + NAD(+) = 2-methyl-3-oxopropanoate + NADH + H(+) [RHEA:17681]
Member: 3-hydroxyisobutyryl-CoA hydrolase (EC 3.1.2.4). Genes: Fcan01_04507 (A0A226EQU2)
  3-hydroxy-2-methylpropanoyl-CoA + H2O = 3-hydroxy-2-methylpropanoate + CoA + H(+) [RHEA:20888]
